Glutamate metabolism in Lelliottia amnigena
Subsystem of Lelliottia_amnigena_S4_bc4_testmultiplegenomes (TheMEMOLab/SalmonMicrobialGenomeAtlas_SMGA), a genome-scale metabolic model of Lelliottia amnigena. It holds 9 reactions and 12 genes.

1. glutamate racemase, EC 5.1.1.3
   D-Glutamate <=> L-glutamate  (cytosol)
   Genes: Lelliottia_amnigena_S4_bc4__testmultiplegenomes.RAST.CDS.2236

2. 4-aminobutyrate transaminase
   4-Aminobutanoate + 2-Oxoglutarate <=> L-glutamate + Succinic semialdehyde  (cytosol)
   Genes: Lelliottia_amnigena_S4_bc4__testmultiplegenomes.RAST.CDS.2065

3. L-Alanine Transaminase, EC 2.6.1.2
   2-Oxoglutarate + L-alanine <=> L-glutamate + Pyruvate  (cytosol)
   Genes: Lelliottia_amnigena_S4_bc4__testmultiplegenomes.RAST.CDS.1006 or Lelliottia_amnigena_S4_bc4__testmultiplegenomes.RAST.CDS.945

4. Glutamine Synthetase, EC 6.3.1.2
   ATP + L-glutamate + Ammonium => ADP + L-glutamine + proton + hydrogenphosphate  (cytosol)
   Genes: Lelliottia_amnigena_S4_bc4__testmultiplegenomes.RAST.CDS.2331

5. glutaminase, EC 1.4.1.13, 1.4.7.1, 3.5.1.2
   L-glutamine + Water => L-glutamate + Ammonium  (cytosol)
   Genes: Lelliottia_amnigena_S4_bc4__testmultiplegenomes.RAST.CDS.4573 or Lelliottia_amnigena_S4_bc4__testmultiplegenomes.RAST.CDS.3052 or Lelliottia_amnigena_S4_bc4__testmultiplegenomes.RAST.CDS.3051

6. glutamate dehydrogenase (NADP), EC 1.4.1.13, 1.4.1.3, 1.4.1.4
   L-glutamate + Water + Nicotinamide adenine dinucleotide phosphate <=> 2-Oxoglutarate + proton + Nicotinamide adenine dinucleotide phosphate - reduced + Ammonium  (cytosol)
   Genes: Lelliottia_amnigena_S4_bc4__testmultiplegenomes.RAST.CDS.1834 or Lelliottia_amnigena_S4_bc4__testmultiplegenomes.RAST.CDS.1835 or Lelliottia_amnigena_S4_bc4__testmultiplegenomes.RAST.CDS.4102

7. L-Glutamate:NADP+ oxidoreductase (transaminating)
   2 L-glutamate + Nicotinamide adenine dinucleotide phosphate <=> 2-Oxoglutarate + L-glutamine + proton + Nicotinamide adenine dinucleotide phosphate - reduced  (cytosol)
   Genes: Lelliottia_amnigena_S4_bc4__testmultiplegenomes.RAST.CDS.1834 and Lelliottia_amnigena_S4_bc4__testmultiplegenomes.RAST.CDS.1835

8. (S)-1-pyrroline-5-carboxylate:NADP+ oxidoreductase
   1-Pyrroline-5-carboxylate + 2 Water + Nicotinamide adenine dinucleotide phosphate <=> L-glutamate + proton + Nicotinamide adenine dinucleotide phosphate - reduced  (cytosol)
   Genes: Lelliottia_amnigena_S4_bc4__testmultiplegenomes.RAST.CDS.3937

9. 1-pyrroline-5-carboxylate dehydrogenase, EC 1.2.1.88, 1.5.1.12
   L-Glutamate 5-semialdehyde + Water + Nicotinamide adenine dinucleotide => L-glutamate + 2 proton + Nicotinamide adenine dinucleotide - reduced  (cytosol)
   Genes: Lelliottia_amnigena_S4_bc4__testmultiplegenomes.RAST.CDS.3937